Pathway: Peroxisome - Thioalkalivibrio paradoxus
KEGG pathway tti04146
Organism: Thioalkalivibrio paradoxus (Prokaryotes > Bacteria > other Gammaproteobacteria > Thioalkalivibrio)
The steps and any description are KEGG's general ones. This genome's genes are matched to them by orthology.
Class: Cellular Processes > Transport and catabolism

Peroxisomes are essential organelles that play a key role in redox signalling and lipid homeostasis. They contribute to many crucial metabolic processes such as fatty acid oxidation, biosynthesis of ether lipids and free radical detoxification. The biogenesis of peroxisomes starts with the early peroxins PEX3, PEX16 and PEX19 and proceeds via several steps. The import of membrane proteins into peroxisomes needs PEX19 for recognition, targeting and insertion via docking at PEX3. Matrix proteins in the cytosol are recognized by peroxisomal targeting signals (PTS) and transported to the docking complex at the peroxisomal membrane. Peroxisomes' deficiencies lead to severe and often fatal inherited peroxisomal disorders (PD). PDs are usually classified in two groups. The first group is disorders of peroxisome biogenesis which include Zellweger syndrome, and the second group is single peroxisomal enzyme deficiencies.

[Genes]
- THITH_04295: hypothetical protein [K01897; EC 6.2.1.3]
- THITH_07005: AMP-dependent synthetase [K01897; EC 6.2.1.3]
- THITH_11290: AMP-dependent synthetase [K01897; EC 6.2.1.3]
- THITH_11880: AMP-dependent synthetase [K01897; EC 6.2.1.3]
- THITH_05075: alanine--glyoxylate aminotransferase [K00830; EC 2.6.1.44, 2.6.1.45, 2.6.1.51]
- THITH_08770: isocitrate dehydrogenase [K00031; EC 1.1.1.42]
- THITH_09980: superoxide dismutase [K04564; EC 1.15.1.1]
